A KEGG organism pathway
Organism: Bradyrhizobium genosp. P (Prokaryotes > Bacteria > Alphaproteobacteria > Bradyrhizobium)
Derived from the reference map by orthology, which does not show that the pathway is active here.

[Reaction sequence 1]
(1) D-Glucose 1-phosphate => dTDP-glucose. dTTP + D-Glucose 1-phosphate <=> Diphosphate + dTDP-glucose (R02328, EC 2.7.7.24). Catalysed by glucose-1-phosphate thymidylyltransferase: rfbA (ACP2YO_15920), rfbA (ACP2YO_31040).
(2) dTDP-glucose => dTDP-4-oxo-6-deoxy-D-glucose. dTDP-glucose <=> dTDP-4-oxo-6-deoxy-D-glucose + H2O (R06513, EC 4.2.1.46). Catalysed by dTDP-glucose 4,6-dehydratase: rfbB (ACP2YO_15910), rfbB (ACP2YO_31045).
(3) dTDP-4-oxo-6-deoxy-D-glucose <=> dTDP-4-dehydro-beta-L-rhamnose (R06514, EC 5.1.3.13). Catalysed by dTDP-4-dehydrorhamnose 3,5-epimerase: rfbC (ACP2YO_15905), rfbC (ACP2YO_16100).
(4) dTDP-4-dehydro-beta-L-rhamnose => dTDP-L-rhamnose. dTDP-L-rhamnose + NADP+ <=> dTDP-4-dehydro-beta-L-rhamnose + NADPH + H+ (R02777, EC 1.1.1.133). Catalysed by dTDP-4-dehydrorhamnose reductase: rfbD (ACP2YO_15915).

[Further reactions]
D-Glucose 1-phosphate <=> D-Glucose 6-phosphate (R08639, EC 5.4.2.2). Catalysed by phosphoglucomutase: pgm (ACP2YO_39425); phosphomannomutase / phosphoglucomutase: ACP2YO_03485.
1D-myo-Inositol 3-phosphate => myo-Inositol. 1D-myo-Inositol 3-phosphate + H2O <=> myo-Inositol + Orthophosphate (R01187, EC 3.1.3.25). Catalysed by myo-inositol-1(or 4)-monophosphatase: ACP2YO_40595, ACP2YO_43600.
myo-Inositol => 2,4,6/3,5-Pentahydroxycyclohexanone. myo-Inositol + NAD+ <=> 2,4,6/3,5-Pentahydroxycyclohexanone + NADH + H+ (R01183, EC 1.1.1.18). Catalysed by myo-inositol 2-dehydrogenase / D-chiro-inositol 1-dehydrogenase: ACP2YO_46215.

The pathway described above: Streptomycin biosynthesis - Bradyrhizobium genosp. P
KEGG pathway bgep00521
Class: Metabolism > Biosynthesis of other secondary metabolites

[Modules complete in this genome]
dTDP-L-Rha biosynthesis, Glc-1P => dTDP-L-Rha (M00793)
